Pathway: O-Antigen nucleotide sugar biosynthesis - Bordetella bronchiseptica S798
KEGG pathway bbx00541
Organism: Bordetella bronchiseptica S798 (Prokaryotes > Bacteria > Betaproteobacteria > Bordetella)
Genes are placed on KEGG's reference pathway by orthology. The organism may not use every step.
Class: Metabolism > Glycan biosynthesis and metabolism

ADP-LDmanHep biosynthesis, sedoheptulose-7P => ADP-LDmanHep (module M00064, complete in this genome)
1. Sedoheptulose 7-phosphate <=> D-glycero-beta-D-manno-Heptose 7-phosphate (R05645, EC 5.3.1.28). Catalysed by D-sedoheptulose 7-phosphate isomerase: BBS798_4293.
2. D-glycero-beta-D-manno-Heptose 7-phosphate => D-glycero-beta-D-manno-Heptose 1,7-bisphosphate. ATP + D-glycero-beta-D-manno-Heptose 7-phosphate <=> ADP + D-glycero-beta-D-manno-Heptose 1,7-bisphosphate (R05646, EC 2.7.1.167). Catalysed by D-glycero-beta-D-manno-heptose-7-phosphate kinase: rfaE (BBS798_3295).
3. D-glycero-beta-D-manno-Heptose 1,7-bisphosphate => D-glycero-beta-D-manno-Heptose 1-phosphate. D-glycero-beta-D-manno-Heptose 1,7-bisphosphate + H2O <=> D-glycero-beta-D-manno-Heptose 1-phosphate + Orthophosphate (R05647, EC 3.1.3.82). Catalysed by D-glycero-D-manno-heptose 1,7-bisphosphate phosphatase: BBS798_3884.
4. D-glycero-beta-D-manno-Heptose 1-phosphate => ADP-D-glycero-beta-D-manno-heptose. ATP + D-glycero-beta-D-manno-Heptose 1-phosphate <=> Diphosphate + ADP-D-glycero-beta-D-manno-heptose (R05644, EC 2.7.7.70). Catalysed by D-glycero-beta-D-manno-heptose 1-phosphate adenylyltransferase: BBS798_4240.
5. ADP-D-glycero-beta-D-manno-heptose <=> ADP-L-glycero-beta-D-manno-heptose (R05176, EC 5.1.3.20). Catalysed by ADP-L-glycero-D-manno-heptose 6-epimerase: rfaD (BBS798_3294).

UDP-ManNAc3NAcA biosynthesis, UDP-GlcNAc => UDP-ManNAc3NAcA (module M01035, complete in this genome)
1. UDP-N-acetyl-alpha-D-glucosamine => UDP-N-acetyl-2-amino-2-deoxy-D-glucuronate. UDP-N-acetyl-alpha-D-glucosamine + 2 NAD+ + H2O <=> UDP-N-acetyl-2-amino-2-deoxy-D-glucuronate + 2 NADH + 2 H+ (R00421, EC 1.1.1.136). Catalysed by UDP-N-acetyl-D-glucosamine/UDP-N-acetyl-D-galactosamine dehydrogenase: wbpO (BBS798_0849), wbpO (BBS798_2754).
2. UDP-N-acetyl-2-amino-2-deoxy-D-glucuronate => UDP-2-acetamido-2-deoxy-alpha-D-ribo-hex-3-uluronate. UDP-N-acetyl-2-amino-2-deoxy-D-glucuronate + NAD+ <=> UDP-2-acetamido-2-deoxy-alpha-D-ribo-hex-3-uluronate + NADH + H+ (R10140, EC 1.1.1.335). Catalysed by UDP-N-acetyl-2-amino-2-deoxyglucuronate dehydrogenase: bplA (BBS798_0154).
3. UDP-2-acetamido-2-deoxy-alpha-D-ribo-hex-3-uluronate => UDP-2-acetamido-3-amino-2,3-dideoxy-alpha-D-glucuronate. UDP-2-acetamido-2-deoxy-alpha-D-ribo-hex-3-uluronate + L-Glutamate <=> UDP-2-acetamido-3-amino-2,3-dideoxy-alpha-D-glucuronate + 2-Oxoglutarate (R10141, EC 2.6.1.98). Catalysed by UDP-2-acetamido-2-deoxy-ribo-hexuluronate aminotransferase: bplC (BBS798_0152).
4. UDP-2-acetamido-3-amino-2,3-dideoxy-alpha-D-glucuronate => UDP-2,3-diacetamido-2,3-dideoxy-alpha-D-glucuronate. Acetyl-CoA + UDP-2-acetamido-3-amino-2,3-dideoxy-alpha-D-glucuronate <=> CoA + UDP-2,3-diacetamido-2,3-dideoxy-alpha-D-glucuronate (R10100, EC 2.3.1.201). Catalysed by UDP-2-acetamido-3-amino-2,3-dideoxy-glucuronate N-acetyltransferase: bplB (BBS798_0153).
5. UDP-2,3-diacetamido-2,3-dideoxy-alpha-D-glucuronate <=> UDP-2,3-diacetamido-2,3-dideoxy-alpha-D-mannuronate (R09600, EC 5.1.3.23). Catalysed by UDP-GlcNAc3NAcA epimerase: bplD (BBS798_0151).

CMP-KDO biosynthesis, ribulose-5P => CMP-KDO (module M00063, complete in this genome)
1. D-Ribulose 5-phosphate <=> D-Arabinose 5-phosphate. D-Arabinose 5-phosphate <=> D-Ribulose 5-phosphate (R01530, EC 5.3.1.13). Catalysed by arabinose-5-phosphate isomerase: BBS798_4278.
2. D-Arabinose 5-phosphate => 3-Deoxy-D-manno-octulosonate 8-phosphate. 3-Deoxy-D-manno-octulosonate 8-phosphate + Orthophosphate <=> Phosphoenolpyruvate + D-Arabinose 5-phosphate + H2O (R03254, EC 2.5.1.55). Catalysed by 2-dehydro-3-deoxyphosphooctonate aldolase (KDO 8-P synthase): kdsA (BBS798_3485).
3. 3-Deoxy-D-manno-octulosonate 8-phosphate => 3-Deoxy-D-manno-octulosonate. 3-Deoxy-D-manno-octulosonate 8-phosphate + H2O <=> 3-Deoxy-D-manno-octulosonate + Orthophosphate (R03350, EC 3.1.3.45). Catalysed by 3-deoxy-D-manno-octulosonate 8-phosphate phosphatase (KDO 8-P phosphatase): BBS798_4279.
4. 3-Deoxy-D-manno-octulosonate => CMP-3-deoxy-D-manno-octulosonate. CTP + 3-Deoxy-D-manno-octulosonate <=> Diphosphate + CMP-3-deoxy-D-manno-octulosonate (R03351, EC 2.7.7.38). Catalysed by 3-deoxy-manno-octulosonate cytidylyltransferase (CMP-KDO synthetase): BBS798_1907.

UDP-GalNAcA biosynthesis, UDP-GlcNAc => UDP-GalNAcA (module M01036, complete in this genome)
1. UDP-N-acetyl-alpha-D-glucosamine => UDP-N-acetyl-2-amino-2-deoxy-D-glucuronate. Reaction R00421 (wbpO), as in step 1 of module M01035.
2. UDP-N-acetyl-2-amino-2-deoxy-D-glucuronate <=> UDP-N-acetyl-D-galactosaminuronic acid (R08706, EC 5.1.3.45). Catalysed by UDP-N-acetylglucosamine/UDP-N-acetyl-alpha-D-glucosaminouronate 4-epimerase: BBS798_0850, wbpP (BBS798_2753).
3. From the substrate of step 1: UDP-N-acetyl-alpha-D-glucosamine <=> UDP-N-acetyl-D-galactosamine (R00418, EC 5.1.3.7). Catalysed by UDP-N-acetylglucosamine/UDP-N-acetyl-alpha-D-glucosaminouronate 4-epimerase: BBS798_0850, wbpP.
4. UDP-N-acetyl-D-galactosamine => UDP-N-acetyl-D-galactosaminuronic acid. UDP-N-acetyl-D-galactosamine + 2 NAD+ + H2O <=> UDP-N-acetyl-D-galactosaminuronic acid + 2 NADH + 2 H+ (R06894, EC 1.1.1.-). Catalysed by UDP-N-acetyl-D-glucosamine/UDP-N-acetyl-D-galactosamine dehydrogenase: wbpO.

dTDP-L-Rha biosynthesis, Glc-1P => dTDP-L-Rha (module M00793, partly present)
1. D-Glucose 1-phosphate => dTDP-glucose. Reaction R02328. No gene is listed for this step.
2. dTDP-glucose => dTDP-4-oxo-6-deoxy-D-glucose. dTDP-glucose <=> dTDP-4-oxo-6-deoxy-D-glucose + H2O (R06513, EC 4.2.1.46). Catalysed by dTDP-glucose 4,6-dehydratase: rfbB (BBS798_0172), BBS798_4577.
3. dTDP-4-oxo-6-deoxy-D-glucose <=> dTDP-4-dehydro-beta-L-rhamnose (R06514, EC 5.1.3.13). Catalysed by dTDP-4-dehydrorhamnose 3,5-epimerase: rfbC (BBS798_0170).
4. dTDP-4-dehydro-beta-L-rhamnose => dTDP-L-rhamnose. dTDP-L-rhamnose + NADP+ <=> dTDP-4-dehydro-beta-L-rhamnose + NADPH + H+ (R02777, EC 1.1.1.133). Catalysed by dTDP-4-dehydrorhamnose reductase: rfbD (BBS798_0171).

GDP-DDmanHep biosynthesis, sedoheptulose-7P => GDP-DDmanHep (module M01028, partly present)
1. Sedoheptulose 7-phosphate <=> D-glycero-alpha-D-manno-Heptose 7-phosphate (R09769, EC 5.3.1.28). Catalysed by D-sedoheptulose 7-phosphate isomerase: BBS798_4293.
2. D-glycero-alpha-D-manno-Heptose 7-phosphate => D-glycero-alpha-D-manno-Heptose 1,7-bisphosphate. Reaction R09770. No gene is listed for this step.
3. D-glycero-alpha-D-manno-Heptose 1,7-bisphosphate => D-glycero-alpha-D-manno-Heptose 1-phosphate. D-glycero-alpha-D-manno-Heptose 1,7-bisphosphate + H2O <=> D-glycero-alpha-D-manno-Heptose 1-phosphate + Orthophosphate (R09771, EC 3.1.3.83). Catalysed by D-glycero-D-manno-heptose 1,7-bisphosphate phosphatase: BBS798_3884.
4. D-glycero-alpha-D-manno-Heptose 1-phosphate => GDP-D-glycero-alpha-D-manno-heptose. Reaction R09772. No gene is listed for this step.

Further reactions
* UDP-N-acetyl-alpha-D-glucosamine => UDP-2-acetamido-4-dehydro-2,6-dideoxyglucose. UDP-N-acetyl-alpha-D-glucosamine <=> UDP-2-acetamido-4-dehydro-2,6-dideoxyglucose + H2O (R10266, EC 4.2.1.135). Catalysed by UDP-N-acetylglucosamine 4,6-dehydratase: bplL (BBS798_0144).
* UDP-glucose => UDP-glucuronate. UDP-glucose + H2O + 2 NAD+ <=> UDP-glucuronate + 2 NADH + 2 H+ (R00286, EC 1.1.1.22). Catalysed by UDPglucose 6-dehydrogenase: rkpK (BBS798_4591).
* CDP-4-dehydro-6-deoxy-D-glucose => CDP-4-dehydro-3,6-dideoxy-D-glucose. CDP-4-dehydro-3,6-dideoxy-D-glucose + NAD+ + H2O <=> CDP-4-dehydro-6-deoxy-D-glucose + NADH + H+ (R03391, EC 1.17.1.1). Catalysed by CDP-4-dehydro-6-deoxyglucose reductase, E3: ascD (BBS798_3042), BBS798_4417.
* CDP-4-dehydro-6-deoxy-D-glucose => CDP-4-dehydro-3,6-dideoxy-D-glucose. CDP-4-dehydro-3,6-dideoxy-D-glucose + NADP+ + H2O <=> CDP-4-dehydro-6-deoxy-D-glucose + NADPH + H+ (R03392, EC 1.17.1.1). Catalysed by CDP-4-dehydro-6-deoxyglucose reductase, E3: ascD, BBS798_4417.
* D-Glucose 1-phosphate <=> UDP-glucose. UTP + D-Glucose 1-phosphate <=> Diphosphate + UDP-glucose (R00289, EC 2.7.7.9). Catalysed by UTP--glucose-1-phosphate uridylyltransferase: BBS798_3784.
* N-Acetyl-alpha-D-glucosamine 1-phosphate => UDP-N-acetyl-alpha-D-glucosamine. UTP + N-Acetyl-alpha-D-glucosamine 1-phosphate <=> Diphosphate + UDP-N-acetyl-alpha-D-glucosamine (R00416, EC 2.7.7.23). Catalysed by bifunctional UDP-N-acetylglucosamine pyrophosphorylase / glucosamine-1-phosphate N-acetyltransferase: glmU (BBS798_4593).

Modules complete in this genome
* CMP-KDO biosynthesis, ribulose-5P => CMP-KDO (M00063)
* ADP-LDmanHep biosynthesis, sedoheptulose-7P => ADP-LDmanHep (M00064)
* UDP-GalNAcA biosynthesis, UDP-GlcNAc => UDP-GalNAcA (M01036)
* UDP-ManNAc3NAcA biosynthesis, UDP-GlcNAc => UDP-ManNAc3NAcA (M01035)
